Phenylacetate degradation in Streptomyces stelliscabiei

Class: Aromatic compound metabolism. Proteins placed by automatic annotation (unreviewed entries).

Member: phenylacetate--CoA ligase (EC 6.2.1.30). Genes: H4687_001251 (A0A8I0P0G2)
  2-phenylacetate + ATP + CoA = phenylacetyl-CoA + AMP + diphosphate [RHEA:20956]
